Menaquinone biosynthesis in Flavobacterium micromati

Class: Quinol/quinone metabolism. Proteins placed by automatic annotation (unreviewed entries).

Sub-pathway: menaquinol from 1,4-dihydroxy-2-naphthoate
Step 1 of 2: 1,4-dihydroxy-2-naphthoate polyprenyltransferase (EC 2.5.1.74). Genes: menA (SAMN05444372_103213, A0A1M5I0I8)
  an all-trans-polyprenyl diphosphate + 1,4-dihydroxy-2-naphthoate + H(+) = a 2-demethylmenaquinol + CO2 + diphosphate [RHEA:26478]
Step 2 of 2: demethylmenaquinone methyltransferase (EC 2.1.1.163). Genes: menG (SAMN05444372_111154, A0A1M5NPL3)
  a 2-demethylmenaquinol + S-adenosyl-L-methionine = a menaquinol + S-adenosyl-L-homocysteine + H(+) [RHEA:42640]

Not placed at a step:
Member: 2-succinyl-5-enolpyruvyl-6-hydroxy-3-cyclohexene-1-carboxylic-acid synthase (EC 2.2.1.9). Genes: menD (SAMN05444372_103198, A0A1M5HZ82)
  isochorismate + 2-oxoglutarate + H(+) = 5-enolpyruvoyl-6-hydroxy-2-succinyl-cyclohex-3-ene-1-carboxylate + CO2 [RHEA:25593]
Member: 1,4-dihydroxy-2-naphthoyl-CoA synthase (EC 4.1.3.36). Genes: menB (SAMN05444372_103210, A0A1M5HZI8)
  2-succinylbenzoyl-CoA + H(+) = 1,4-dihydroxy-2-naphthoyl-CoA + H2O [RHEA:26562]
